Solute transport > primary active transport > ABC-type transporter superfamily > ABC group-1 transporter activities > ABC1 subfamily-D transporter activities > ABCD-type transporter *(PMP1)
Solanum tuberosum, MapMan bin assignment (Mercator4 v7, UniTato)

Identifier: 24.1.3.1.3.1
Parent bin: Solute transport > primary active transport > ABC-type transporter superfamily > ABC group-1 transporter activities > ABC1 subfamily-D transporter activities

Genes assigned to this bin (1):
- Soltu.DM.12G020580
